Organism: Silvanigrella aquatica. Proteins placed by automatic annotation (unreviewed entries).

Sub-pathway: D-alanine from L-alanine
Step 1 of 1: alanine racemase (EC 5.1.1.1). Genes: AXG55_03940 (A0A1L4CYT0)
  L-alanine = D-alanine [RHEA:20249]

Pathway: D-alanine biosynthesis (amino-acid biosynthesis) in Silvanigrella aquatica.
